Pathway: Glutathione metabolism - Theileria equi
KEGG pathway beq00480
Organism: Theileria equi (Eukaryotes > Protists > Alveolates > Apicomplexans)
Derived from the reference map by orthology, which does not show that the pathway is active here.
Class: Metabolism > Metabolism of other amino acids

Glutathione biosynthesis, glutamate => glutathione (module M00118, partly present):
(1) L-Glutamate => gamma-L-Glutamyl-L-cysteine. ATP + L-Glutamate + L-Cysteine <=> ADP + Orthophosphate + gamma-L-Glutamyl-L-cysteine (R00894, EC 6.3.2.2). Catalysed by glutamate---cysteine ligase catalytic subunit: BEWA_036630.
(2) gamma-L-Glutamyl-L-cysteine => Glutathione. ATP + gamma-L-Glutamyl-L-cysteine + Glycine <=> ADP + Orthophosphate + Glutathione (R00497, EC 6.3.2.3). Catalysed by glutathione synthase: BEWA_031740, BEWA_031810.

Further reactions:
Cys-Gly => Glycine + L-Cysteine. Cys-Gly + H2O <=> L-Cysteine + Glycine (R00899, EC 3.4.11.1, 3.4.11.2). Catalysed by leucyl aminopeptidase: BEWA_003500, BEWA_007520; aminopeptidase N: BEWA_030500.
R-S-Cysteinylglycine => S-Substituted L-cysteine + Glycine. R-S-Cysteinylglycine + H2O <=> S-Substituted L-cysteine + Glycine (R04951, EC 3.4.11.1, 3.4.11.2). Catalysed by leucyl aminopeptidase: BEWA_003500, BEWA_007520; aminopeptidase N: BEWA_030500.
Tryparedoxin => Tryparedoxin disulfide. 2'-Deoxyribonucleoside diphosphate + Tryparedoxin disulfide + H2O <=> Ribonucleoside diphosphate + Tryparedoxin (R08363, EC 1.17.4.1). Catalysed by ribonucleoside-diphosphate reductase subunit M1: BEWA_012000; ribonucleoside-diphosphate reductase subunit M2: BEWA_044240, BEWA_037980.
Trypanothione => Trypanothione disulfide. 2'-Deoxyribonucleoside diphosphate + Trypanothione disulfide + H2O <=> Ribonucleoside diphosphate + Trypanothione (R08364, EC 1.17.4.1). Catalysed by ribonucleoside-diphosphate reductase subunit M1: BEWA_012000; ribonucleoside-diphosphate reductase subunit M2: BEWA_044240, BEWA_037980.
NADP+ => NADPH. Isocitrate + NADP+ <=> 2-Oxoglutarate + CO2 + NADPH + H+ (R00267, EC 1.1.1.42). Catalysed by isocitrate dehydrogenase: BEWA_006980.
NADP+ => NADPH. 6-Phospho-D-gluconate + NADP+ <=> D-Ribulose 5-phosphate + CO2 + NADPH + H+ (R01528, EC 1.1.1.44). Catalysed by 6-phosphogluconate dehydrogenase: BEWA_032630.
NADP+ => NADPH. beta-D-Glucose 6-phosphate + NADP+ <=> D-Glucono-1,5-lactone 6-phosphate + NADPH + H+ (R02736, EC 1.1.1.363, 1.1.1.49). Catalysed by glucose-6-phosphate 1-dehydrogenase: BEWA_012440.
